Organism: Nocardioides zhouii. Proteins placed by automatic annotation (unreviewed entries).

Sub-pathway: AMP from ADP
Step 1 of 1: adenylate kinase (EC 2.7.4.3). Genes: adk (EUA94_07825, A0A4Q2T6I1)
  AMP + ATP = 2 ADP [RHEA:12973]

Sub-pathway: AMP from adenine
Step 1 of 1: adenine phosphoribosyltransferase (EC 2.4.2.7). Genes: apt (EUA94_04385, A0A4Q2T6T1)
  AMP + diphosphate = 5-phospho-alpha-D-ribose 1-diphosphate + adenine [RHEA:16609]

Pathway: AMP biosynthesis via salvage pathway (purine metabolism) in Nocardioides zhouii.
